Thiamine biosynthesis in Poseidonibacter parvus LPB0137

Genome GCF_001956695.1 (Campylobacterota); 9 of 11 orthologous groups present.

- ThiC, 4-amino-2-methyl-5-hydroxymethylpyrimidine (HMP) synthase ThiC (COG0422; EC 4.1.99.17): LPB137_RS13865 (WP_076089084.1, 623 aa)
- ThiD, Hydroxymethylpyrimidine/phosphomethylpyrimidine kinase (COG0351; EC 2.7.1.49;EC 2.7.4.7): LPB137_RS06030 (WP_076085756.1, 272 aa)
- ThiS, Sulfur carrier protein ThiS (COG2104): LPB137_RS13855 (WP_083657284.1, 67 aa)
- ThiE, Thiamine monophosphate synthase (COG0352; EC 2.5.1.3): LPB137_RS06025 (WP_076085753.1, 218 aa), LPB137_RS13845 (WP_076089080.1, 173 aa)
- ThiI, Adenylyl- and sulfurtransferase ThiI (COG0301; EC 2.8.1.4): LPB137_RS06225 (WP_076085854.1, 486 aa)
- ThiG, Thiazole synthase ThiGH, ThiG subunit (COG2022; EC 2.8.1.10): LPB137_RS13850 (WP_076089082.1, 260 aa)
- ThiH, 2-iminoacetate synthase ThiH (COG1060; EC 4.1.99.19): LPB137_RS07380 (WP_076086451.1, 356 aa), LPB137_RS12420 (WP_076088551.1, 353 aa)
- ThiL, Thiamine monophosphate kinase (COG0611; EC 2.7.4.16): LPB137_RS04460 (WP_076084915.1, 273 aa)
- ThiM, Hydroxyethylthiazole kinase (COG2145; EC 2.7.1.50): LPB137_RS06035 (WP_076085759.1, 264 aa)
Not found in this genome: ThiN (COG1564), ThiR (COG1992)
